EMBL GEMs Rhodopirellula baltica SH 1: Valine, leucine, and isoleucine metabolism
Organism: Rhodopirellula baltica SH 1
16 reactions and 13 genes.
The model file names no subsystems; reactions are grouped by the subsystem or pathway that their identifiers have in BiGG, VMH, KEGG or MetaCyc, so a group may be only a fragment of its pathway.

1. Acetolactate synthase (ACLS), EC 2.2.1.6
   H+ + 2 Pyruvate => (S)-2-Acetolactate + CO2  (cytosol)

2. Ketol-acid reductoisomerase (2,3-dihydroxy-3-methylbutanoate) (KARA1), EC 1.1.1.86
   (R)-2,3-Dihydroxy-3-methylbutanoate + NADP+ <=> (S)-2-Acetolactate + H+ + NADPH  (cytosol)
   Genes: NP_869114.1

3. Dihydroxy-acid dehydratase (2,3-dihydroxy-3-methylbutanoate) (DHAD1), EC 4.2.1.9
   (R)-2,3-Dihydroxy-3-methylbutanoate => 3-Methyl-2-oxobutanoate + H2O  (cytosol)
   Genes: NP_864436.1 or NP_866149.1 or NP_870220.1

4. 2-isopropylmalate synthase (IPPS), EC 2.3.3.13
   3-Methyl-2-oxobutanoate + Acetyl-CoA + H2O => 3-Carboxy-3-hydroxy-4-methylpentanoate + CoA + H+  (cytosol)
   Genes: NP_864347.1 or NP_870686.1

5. 2-isopropylmalate hydratase (IPPMIb), EC 4.2.1.33
   2-Isopropylmaleate + H2O <=> 3-Carboxy-3-hydroxy-4-methylpentanoate  (cytosol)
   Genes: NP_870630.1 or (NP_870630.1 and NP_870631.1)

6. Valine transaminase (VALTA), EC 2.6.1.6
   2-Oxoglutarate + L-Valine <=> 3-Methyl-2-oxobutanoate + L-Glutamate  (cytosol)
   Genes: NP_866866.1 or NP_868203.1

7. Isoleucine transaminase (ILETA), EC 2.6.1.42
   2-Oxoglutarate + L-Isoleucine <=> (S)-3-Methyl-2-oxopentanoate + L-Glutamate  (cytosol)
   Genes: NP_866866.1 or NP_868203.1

8. Leucine transaminase (LEUTA), EC 2.6.1.67
   2-Oxoglutarate + L-Leucine <=> 4-Methyl-2-oxopentanoate + L-Glutamate  (cytosol)
   Genes: NP_866866.1 or NP_868203.1

9. Leucine transaminase (irreversible) (LEUTAi), EC 2.6.1.67
   4-Methyl-2-oxopentanoate + L-Glutamate => 2-Oxoglutarate + L-Leucine  (cytosol)
   Genes: NP_866866.1

10. 3-isopropylmalate dehydrogenase (IPMD), EC 1.1.1.85
   3-Carboxy-2-hydroxy-4-methylpentanoate + NAD+ => 3-Carboxy-4-methyl-2-oxopentanoate + H+ + NADH  (cytosol)
   Genes: NP_865711.1 or NP_870596.1

11. 2-Oxo-4-methyl-3-carboxypentanoate decarboxylation (OMCDC), EC 1.1.1.85
   3-Carboxy-4-methyl-2-oxopentanoate + H+ => 4-Methyl-2-oxopentanoate + CO2  (cytosol)
   Genes: NP_865711.1 (can also be spontaneous)

12. 3-isopropylmalate dehydratase (IPPMIa), EC 4.2.1.33
   3-Carboxy-2-hydroxy-4-methylpentanoate <=> 2-Isopropylmaleate + H2O  (cytosol)
   Genes: NP_870630.1 or (NP_870630.1 and NP_870631.1)

13. L-threonine deaminase (THRD_L), EC 4.3.1.19
   L-Threonine => 2-Oxobutanoate + Ammonium  (cytosol)
   Genes: NP_866537.1

14. 2-aceto-2-hydroxybutanoate synthase (ACHBS), EC 2.2.1.6
   2-Oxobutanoate + H+ + Pyruvate => (S)-2-Aceto-2-hydroxybutanoate + CO2  (cytosol)

15. Ketol-acid reductoisomerase (2-Acetolactate) (KARA2), EC 1.1.1.86
   (S)-2-Aceto-2-hydroxybutanoate + H+ + NADPH <=> (R)-2,3-Dihydroxy-3-methylpentanoate + NADP+  (cytosol)
   Genes: NP_869114.1

16. Dihydroxy-acid dehydratase (2,3-dihydroxy-3-methylpentanoate) (DHAD2), EC 4.2.1.9
   (R)-2,3-Dihydroxy-3-methylpentanoate => (S)-3-Methyl-2-oxopentanoate + H2O  (cytosol)
   Genes: NP_864436.1 or NP_866149.1 or NP_870220.1

Genes: NP_864436.1, NP_866149.1, NP_870220.1, NP_866866.1, NP_868203.1, NP_865711.1, NP_870596.1, NP_870630.1, NP_870631.1, NP_864347.1, NP_870686.1, NP_869114.1, NP_866537.1